Klhdc8a
Organism: Rattus norvegicus (translated from human by orthology)
Identifier: F2Z3R0

Regulation collected from pathway and interaction resources:
Binding partners, no direction known: Nudcd3 [HINT, IntAct; PMID 33961781, 25036637]